Pathway: Nitrogen metabolism - Actinomyces timonensis
KEGG pathway atin00910
Organism: Actinomyces timonensis (Prokaryotes > Bacteria > Actinomycetota > Actinomyces)
Genes are placed on KEGG's reference pathway by orthology. The organism may not use every step.
Only part of this genome's gene assignments is listed here.
Class: Metabolism > Energy metabolism

The biological process of the nitrogen cycle is a complex interplay among different microorganisms catalyzing different reactions, where nitrogen is found in various oxidation states ranging from +5 in nitrate to -3 in ammonia. The core nitrogen cycle involves four reduction pathways and two oxidation pathways. Nitrogen fixation is the process of reducing atmospheric molecular nitrogen to ammonia, a biologically useful reduced form incorporated into amino acids and other vital compounds. The ability of fixing atmospheric nitrogen by the nitrogenase enzyme complex is present in restricted prokaryotes (diazotrophs). The other reduction pathways are assimilatory nitrate reduction and dissimilatory nitrate reduction both for conversion to ammonia, and denitrification. Denitrification is a respiration in which nitrate or nitrite is reduced as a terminal electron acceptor under low oxygen or anoxic conditions, producing gaseous nitrogen compounds (N2, NO and N2O) to the atmosphere. The two oxidation pathways are nitrification and anaerobic ammonium oxidation (anammox). Nitrification is the oxidation of ammonia (NH3) with oxygen into nitrite followed by the oxidation of nitrite into nitrate. The first step is performed by ammonia-oxidizing microorganisms (e.g., Nitrosomonas and Nitrosococcus) and the second step by nitrite-oxidizing microorganisms (e.g., Nitrobacter). Anammox is a biochemical process of oxidizing ammonium (NH4+) into dinitrogen gas (N2) using nitrite as an electron acceptor. It occurs in the anammoxosome, a membrane bound compartment inside the cytoplasm, of anammox bacteria (e.g., Planctomycetes).

## Reactions
  Nitrite => Ammonia. Ammonia + 2 H2O + 6 Ferricytochrome c <=> Nitrite + 6 Ferrocytochrome c + 6 H+ (R05712, EC 1.7.2.2). Catalysed by cytochrome c nitrite reductase small subunit: nrfH (ABXS69_07350).
